L-histidine biosynthesis in Candidatus Brocadia fulgida

Class: Amino-acid biosynthesis. Proteins placed by automatic annotation (unreviewed entries).

Sub-pathway: L-histidine from 5-phospho-alpha-D-ribose 1-diphosphate
Step 1 of 9: ATP phosphoribosyltransferase (EC 2.4.2.17). Genes: hisG (BROFUL_00913, A0A0M2UZG6)
  1-(5-phospho-beta-D-ribosyl)-ATP + diphosphate = 5-phospho-alpha-D-ribose 1-diphosphate + ATP [RHEA:18473]
Step 3 of 9: phosphoribosyl-AMP cyclohydrolase (EC 3.5.4.19). Genes: BROFUL_00259 (A0A0M2UZH3)
  1-(5-phospho-beta-D-ribosyl)-5'-AMP + H2O = 1-(5-phospho-beta-D-ribosyl)-5-[(5-phospho-beta-D-ribosylamino)methylideneamino]imidazole-4-carboxamide [RHEA:20049]
Step 4 of 9: 1-(5-phosphoribosyl)-5-[(5-phosphoribosylamino)methylideneamino]imidazole-4-carboxamide isomerase (EC 5.3.1.16). Genes: hisA (BROFUL_01193, A0A0M2UYM4)
  1-(5-phospho-beta-D-ribosyl)-5-[(5-phospho-beta-D-ribosylamino)methylideneamino]imidazole-4-carboxamide = 5-[(5-phospho-1-deoxy-D-ribulos-1-ylimino)methylamino]-1-(5-phospho-beta-D-ribosyl)imidazole-4-carboxamide [RHEA:15469]
Step 5 of 9: imidazole glycerol-phosphate synthase (EC 4.3.2.10). Genes: hisF (BROFUL_02654, A0A0M2US33)
  5-[(5-phospho-1-deoxy-D-ribulos-1-ylimino)methylamino]-1-(5-phospho-beta-D-ribosyl)imidazole-4-carboxamide + L-glutamine = D-erythro-1-(imidazol-4-yl)glycerol 3-phosphate + 5-amino-1-(5-phospho-beta-D-ribosyl)imidazole-4-carboxamide + L-glutamate + H(+) [RHEA:24793]
Step 5 of 9: imidazole glycerol-phosphate synthase (EC 4.3.2.10); glutaminase (EC 3.5.1.2). Genes: hisH (BROFUL_01194, A0A0M2UW61)
  5-[(5-phospho-1-deoxy-D-ribulos-1-ylimino)methylamino]-1-(5-phospho-beta-D-ribosyl)imidazole-4-carboxamide + L-glutamine = D-erythro-1-(imidazol-4-yl)glycerol 3-phosphate + 5-amino-1-(5-phospho-beta-D-ribosyl)imidazole-4-carboxamide + L-glutamate + H(+) [RHEA:24793]
  L-glutamine + H2O = L-glutamate + NH4(+) [RHEA:15889]
Step 6 of 9: imidazoleglycerol-phosphate dehydratase (EC 4.2.1.19). Genes: hisB (BROFUL_00504, A0A0M2UY31)
  D-erythro-1-(imidazol-4-yl)glycerol 3-phosphate = 3-(imidazol-4-yl)-2-oxopropyl phosphate + H2O [RHEA:11040]
Step 9 of 9: histidinol dehydrogenase (EC 1.1.1.23). Genes: hisD (BROFUL_00502, A0A0M2UYT2)
  L-histidinol + 2 NAD(+) + H2O = L-histidine + 2 NADH + 3 H(+) [RHEA:20641]
